7,8-dihydroneopterin triphosphate biosynthesis in Porphyromonas catoniae ATCC 51270

Class: Cofactor biosynthesis. Proteins placed by automatic annotation (unreviewed entries).

Sub-pathway: 7,8-dihydroneopterin triphosphate from GTP
Step 1 of 1: GTP cyclohydrolase I (EC 3.5.4.16). Genes: folE (HMPREF0636_1467, Z4WRE6)
  GTP + H2O = 7,8-dihydroneopterin 3'-triphosphate + formate + H(+) [RHEA:17473]
